# Photosynthesis > photophosphorylation > cyclic electron flow

Organism: Setaria italica
Source: MapMan bin assignment (PLAZA 5.0)

Photosynthesis > photophosphorylation > cyclic electron flow > PGR5-PGRL1 complex (3):
Seita.2G109800, Seita.6G255100, Seita.9G004200

Identifier: 1.1.6
Parent bin: Photosynthesis > photophosphorylation
Child terms with annotated genes: Photosynthesis > photophosphorylation > cyclic electron flow > PGR5-PGRL1 complex (3)
